One subsystem of EMBL GEMs Fructobacillus ficulneus JCM 12225, a genome-scale metabolic model of Fructobacillus ficulneus JCM 12225: 4 reactions and 2 genes.
The model file names no subsystems; reactions are grouped by the subsystem or pathway that their identifiers have in BiGG, VMH, KEGG or MetaCyc, so a group may be only a fragment of its pathway.

1. NMN synthetase, EC 2.4.2.12
   H+ + Nicotinamide + 5-Phospho-alpha-D-ribose 1-diphosphate => NMN + Diphosphate  (cytosol)
   Genes: WP_061993478.1

2. Nicotinamide ribonucleotide phosphohydrolase, EC 3.1.3.5
   H2O + NMN => Phosphate + N Ribosylnicotinamide C11H15N2O5  (cytosol)
   Genes: WP_061993764.1

3. Nicotinate D-ribonucleotide synthase (ATP), EC 2.7.1.173
   ATP + Nicotinate D-ribonucleoside => ADP + H+ + Nicotinate D-ribonucleotide  (cytosol)
   Genes: WP_061993764.1

4. 5'-nucleotidase, EC 3.1.3.5
   H2O + Nicotinate D-ribonucleotide => Phosphate + Nicotinate D-ribonucleoside  (cytosol)

Subsystem: NAD Metabolism